Pyridoxal phosphate biosynthesis in Labilithrix luteola DSM 27648

Genome GCF_001263205.1 (Myxococcota); 4 of 8 orthologous groups present.

- PdxB, 4-phosphoerythronate dehydrogenase (COG1052; EC 1.1.1.290): AKJ09_RS41995 (WP_146653459.1, 320 aa)
- pdxA, 4-hydroxy-L-threonine phosphate dehydrogenase PdxA (COG1995; EC 1.1.1.262): AKJ09_RS48660 (WP_146654694.1, 345 aa)
- pdxJ, Pyridoxine 5'-phosphate synthase PdxJ (COG0854; EC 2.6.99.2): AKJ09_RS29960 (WP_146651286.1, 239 aa)
- pdxH, Pyridoxine/pyridoxamine 5'-phosphate oxidase (COG0259; EC 1.4.3.5): AKJ09_RS17220 (WP_205633729.1, 220 aa)
Not found in this genome: dxs (COG1154), pdxK (COG2240), SNZ1 (COG0214), SNZ2 (COG0311)
